MapMan bin: Protein homeostasis > ubiquitin-proteasome system > ubiquitin-fold protein deconjugation > ubiquitin deconjugation > UBP deubiquitinase activities > deubiquitinase (UBP26)
Species: Tarenaya hassleriana
Database: MapMan bin assignment (PLAZA 5.0)
Identifier: 19.2.3.1.1.11
Parent bin: Protein homeostasis > ubiquitin-proteasome system > ubiquitin-fold protein deconjugation > ubiquitin deconjugation > UBP deubiquitinase activities

Genes assigned to this bin (1):
- THA.LOC104799000
